EMBL GEMs Streptomyces zinciresistens K42: Histidine metabolism
Organism: Streptomyces zinciresistens K42
16 reactions and 22 genes.
The model file names no subsystems; reactions are grouped by the subsystem or pathway that their identifiers have in BiGG, VMH, KEGG or MetaCyc, so a group may be only a fragment of its pathway.

1. Allantoate amidinohydrolase  reversible (ALLTAHr), EC 3.5.3.4
   Allantoate + H2O <=> (-)-Ureidoglycolate + Urea  (cytosol)
   Genes: WP_007494506.1 or WP_007495020.1

2. Phosphoribosylpyrophosphate synthetase (PRPPS), EC 2.7.6.1
   ATP + Alpha-D-Ribose 5-phosphate <=> AMP + H+ + 5-Phospho-alpha-D-ribose 1-diphosphate  (cytosol)
   Genes: WP_007497574.1 or WP_007501957.1

3. ATP phosphoribosyltransferase (ATPPRT), EC 2.4.2.17
   ATP + 5-Phospho-alpha-D-ribose 1-diphosphate => Diphosphate + 1-(5-Phosphoribosyl)-ATP  (cytosol)
   Genes: WP_007491391.1

4. Phosphoribosyl-ATP pyrophosphatase (PRATPP), EC 3.6.1.31
   H2O + 1-(5-Phosphoribosyl)-ATP => H+ + Diphosphate + 1-(5-Phosphoribosyl)-AMP  (cytosol)
   Genes: WP_007491392.1

5. Phosphoribosyl-AMP cyclohydrolase (PRAMPC), EC 3.5.4.19
   H2O + 1-(5-Phosphoribosyl)-AMP => 1-(5-Phosphoribosyl)-5-[(5-phosphoribosylamino)methylideneamino]imidazole-4-carboxamide  (cytosol)
   Genes: WP_043729713.1

6. 1-(5-phosphoribosyl)-5-[(5-phosphoribosylamino)methylideneamino)imidazole-4-carboxamide isomerase (PRMICI), EC 5.3.1.16
   1-(5-Phosphoribosyl)-5-[(5-phosphoribosylamino)methylideneamino]imidazole-4-carboxamide <=> 5-[(5-phospho-1-deoxyribulos-1-ylamino)methylideneamino]-1-(5-phosphoribosyl)imidazole-4-carboxamide  (cytosol)
   Genes: WP_007493945.1

7. Imidazole-glycerol-3-phosphate synthase (IG3PS), EC 4.1.3.-
   L-Glutamine + 5-[(5-phospho-1-deoxyribulos-1-ylamino)methylideneamino]-1-(5-phosphoribosyl)imidazole-4-carboxamide => 5-Amino-1-(5-Phospho-D-ribosyl)imidazole-4-carboxamide + D-erythro-1-(Imidazol-4-yl)glycerol 3-phosphate + L-Glutamate + H+  (cytosol)
   Genes: WP_007492683.1 or WP_007493941.1 or WP_043728917.1 or (WP_007492683.1 and WP_043728917.1)

8. Imidazoleglycerol-phosphate dehydratase (IGPDH), EC 4.2.1.19
   D-erythro-1-(Imidazol-4-yl)glycerol 3-phosphate => H2O + 3-(Imidazol-4-yl)-2-oxopropyl phosphate  (cytosol)
   Genes: WP_007493951.1

9. Histidinol-phosphate transaminase (HSTPT), EC 2.6.1.9
   L-Glutamate + 3-(Imidazol-4-yl)-2-oxopropyl phosphate => 2-Oxoglutarate + L-Histidinol phosphate  (cytosol)
   Genes: WP_007492465.1 or WP_007493954.1 or WP_007497790.1

10. Histidinol-phosphatase (HISTP), EC 3.1.3.15
   H2O + L-Histidinol phosphate => L-Histidinol + Phosphate  (cytosol)
   Genes: WP_007502936.1

11. Histidinol dehydrogenase (HISTD), EC 1.1.1.23
   H2O + L-Histidinol + 2 NAD+ => 3 H+ + L-Histidine + 2 NADH  (cytosol)
   Genes: WP_007493955.1

12. Histidase r (HISDr), EC 4.3.1.3
   L-Histidine => Ammonium + Urocanate  (cytosol)
   Genes: WP_007495038.1 or WP_007500380.1

13. Urocanase (URCN), EC 4.2.1.49
   H2O + Urocanate => 4-Imidazolone-5-propanoate  (cytosol)
   Genes: WP_007495022.1

14. Imidazolonepropionase (IZPN), EC 3.5.2.7
   H2O + 4-Imidazolone-5-propanoate => H+ + N-Formimidoyl-L-glutamate  (cytosol)
   Genes: WP_007495016.1

15. FORGLUIH, EC 3.5.3.13
   2 H+ + H2O + N-Formimidoyl-L-glutamate => Ammonia + N-Formyl-L-glutamate  (cytosol)
   Genes: WP_007495018.1

16. N-Formyl-L-glutamate amidohydrolase (NFORGLUAH), EC 3.5.1.68
   H2O + N-Formyl-L-glutamate => Formate + L-Glutamate + 2 H+  (cytosol)

Genes: WP_007494506.1, WP_007495020.1, WP_007491391.1, WP_007495018.1, WP_007495038.1, WP_007500380.1, WP_007493955.1, WP_007502936.1, WP_007492465.1, WP_007493954.1, WP_007497790.1, WP_007492683.1, WP_007493941.1, WP_043728917.1, WP_007493951.1, WP_007495016.1, WP_043729713.1, WP_007491392.1, WP_007493945.1, WP_007497574.1, WP_007501957.1, WP_007495022.1